Molybdopterin biosynthesis in Corchorus capsularis

Class: Cofactor biosynthesis. Proteins placed by automatic annotation (unreviewed entries).

Member: molybdopterin synthase (EC 2.8.1.12). Genes: CCACVL1_28732 (A0A1R3G5F1)
  2 [molybdopterin-synthase sulfur-carrier protein]-C-terminal-Gly-aminoethanethioate + cyclic pyranopterin phosphate + H2O = molybdopterin + 2 [molybdopterin-synthase sulfur-carrier protein]-C-terminal Gly-Gly + 2 H(+) [RHEA:26333]
Member: molybdopterin molybdotransferase (EC 2.10.1.1); molybdopterin adenylyltransferase (EC 2.7.7.75). Genes: CCACVL1_18422 (A0A1R3HLH3)
  adenylyl-molybdopterin + molybdate = Mo-molybdopterin + AMP + H(+) [RHEA:35047]
  molybdopterin + ATP + H(+) = adenylyl-molybdopterin + diphosphate [RHEA:31331]
Member: molybdopterin-synthase adenylyltransferase (EC 2.7.7.80); molybdopterin synthase sulfurtransferase (EC 2.8.1.11). Genes: MOCS3 (CCACVL1_11350, A0A1R3ILW9)
  [molybdopterin-synthase sulfur-carrier protein]-C-terminal Gly-Gly + ATP + H(+) = [molybdopterin-synthase sulfur-carrier protein]-C-terminal Gly-Gly-AMP + diphosphate [RHEA:43616]
  [molybdopterin-synthase sulfur-carrier protein]-C-terminal Gly-Gly-AMP + S-sulfanyl-L-cysteinyl-[cysteine desulfurase] + AH2 = [molybdopterin-synthase sulfur-carrier protein]-C-terminal-Gly-aminoethanethioate + L-cysteinyl-[cysteine desulfurase] + A + AMP + 2 H(+) [RHEA:48612]
Member: cyclic pyranopterin monophosphate synthase (EC 4.6.1.17). Genes: CCACVL1_14961 (A0A1R3I4N5)
  (8S)-3',8-cyclo-7,8-dihydroguanosine 5'-triphosphate = cyclic pyranopterin phosphate + diphosphate [RHEA:49580]
Member: cyclic pyranopterin monophosphate synthase (EC 4.6.1.17); GTP 3',8-cyclase (EC 4.1.99.22). Genes: CCACVL1_23558 (A0A1R3GTR7)
  (8S)-3',8-cyclo-7,8-dihydroguanosine 5'-triphosphate = cyclic pyranopterin phosphate + diphosphate [RHEA:49580]
  GTP + AH2 + S-adenosyl-L-methionine = (8S)-3',8-cyclo-7,8-dihydroguanosine 5'-triphosphate + 5'-deoxyadenosine + L-methionine + A + H(+) [RHEA:49576]
Other members. Genes: CCACVL1_29721 (A0A1R3G0C4)
